# Solute transport > primary active transport > VHP-type pyrophosphatase activities

Organism: Solanum tuberosum
Source: MapMan bin assignment (Mercator4 v7, UniTato)

24 > 1 > 4 > 1 (5):
- Soltu.DM.01G040150
- Soltu.DM.07G002970
- Soltu.DM.06G023920
- Soltu.DM.03G031700
- Soltu.DM.12G027130

Solute transport > primary active transport > VHP-type pyrophosphatase activities > proton-translocating pyrophosphatase *(VHP2) (1):
- Soltu.DM.04G027630

Identifier: 24.1.4
Parent bin: Solute transport > primary active transport
Child terms with annotated genes: 24 > 1 > 4 > 1 (5); Solute transport > primary active transport > VHP-type pyrophosphatase activities > proton-translocating pyrophosphatase *(VHP2) (1)
